# Taurine and hypotaurine metabolism - Tuber melanosporum
KEGG pathway tml00430
Organism: Tuber melanosporum (Eukaryotes > Fungi > Ascomycetes > Pezizomycetes)
The steps and any description are KEGG's general ones. This genome's genes are matched to them by orthology.
Class: Metabolism > Metabolism of other amino acids

Reactions:
L-Cysteine => 3-Sulfino-L-alanine. L-Cysteine + Oxygen <=> 3-Sulfino-L-alanine (R00893, EC 1.13.11.20). Catalysed by cysteine dioxygenase: GSTUM_00004091001.
L-Cysteate => Taurine. L-Cysteate <=> Taurine + CO2 (R01682, EC 4.1.1.15). Catalysed by glutamate decarboxylase: GSTUM_00004718001.
L-Glutamate => 2-Oxoglutarate. L-Glutamate + NAD+ + H2O <=> 2-Oxoglutarate + Ammonia + NADH + H+ (R00243, EC 1.4.1.2). Catalysed by glutamate dehydrogenase: GSTUM_00006745001.
Taurine => 5-L-Glutamyl-taurine. (5-L-Glutamyl)-peptide + Taurine <=> Peptide + 5-L-Glutamyl-taurine (R01687, EC 2.3.2.2). Catalysed by gamma-glutamyltranspeptidase / glutathione hydrolase: GSTUM_00003663001; gamma-glutamyltranspeptidase / glutathione hydrolase / leukotriene-C4 hydrolase: GSTUM_00004188001.
3-Sulfino-L-alanine => Hypotaurine. 3-Sulfino-L-alanine <=> Hypotaurine + CO2 (R02466, EC 4.1.1.15). Catalysed by glutamate decarboxylase: GSTUM_00004718001.
